DTMP biosynthesis via salvage pathway in Capitella teleta

Class: Pyrimidine metabolism. Proteins placed by automatic annotation (unreviewed entries).

Sub-pathway: dTMP from thymine
Step 1 of 2: thymidine phosphorylase (EC 2.4.2.4); pyrimidine-nucleoside phosphorylase (EC 2.4.2.2). Genes: CapteG177354 (R7U0W3), CapteG103958 (R7UE25), CapteG188974 (R7V991), CapteG201070 (R7VJC6)
  thymidine + phosphate = 2-deoxy-alpha-D-ribose 1-phosphate + thymine [RHEA:16037]
